# One carbon pool by folate - Thiomicrorhabdus immobilis
KEGG pathway tib00670
Organism: Thiomicrorhabdus immobilis (Prokaryotes > Bacteria > other Gammaproteobacteria > Thiomicrorhabdus)
Derived from the reference map by orthology, which does not show that the pathway is active here.
Class: Metabolism > Metabolism of cofactors and vitamins

[C1-unit interconversion, prokaryotes (module M00140, complete in this genome)]
(1) Tetrahydrofolate <=> 5,10-Methylenetetrahydrofolate. 5,10-Methylenetetrahydrofolate + Glycine + H2O <=> Tetrahydrofolate + L-Serine (R00945, EC 2.1.2.1). Catalysed by glycine hydroxymethyltransferase: glyA1 (THMIRHAM_14060).
(2) 5,10-Methylenetetrahydrofolate <=> 5,10-Methenyltetrahydrofolate. 5,10-Methylenetetrahydrofolate + NADP+ <=> 5,10-Methenyltetrahydrofolate + NADPH (R01220, EC 1.5.1.5). Catalysed by methylenetetrahydrofolate dehydrogenase (NADP+) / methenyltetrahydrofolate cyclohydrolase: folD (THMIRHAM_08510).
(3) 5,10-Methenyltetrahydrofolate <=> 10-Formyltetrahydrofolate. 5,10-Methenyltetrahydrofolate + H2O <=> 10-Formyltetrahydrofolate + H+ (R01655, EC 3.5.4.9). Catalysed by methylenetetrahydrofolate dehydrogenase (NADP+) / methenyltetrahydrofolate cyclohydrolase: folD.
(4) 10-Formyltetrahydrofolate <=> Tetrahydrofolate. Tetrahydrofolate + Formate + ATP <=> ADP + Orthophosphate + 10-Formyltetrahydrofolate (R00943, EC 6.3.4.3). Catalysed by formate--tetrahydrofolate ligase: fhs (THMIRHAM_00680).

[Further reactions]
  5-Methyltetrahydrofolate <=> Tetrahydrofolate. 5-Methyltetrahydrofolate + L-Homocysteine <=> Tetrahydrofolate + L-Methionine (R00946, EC 2.1.1.13). Catalysed by 5-methyltetrahydrofolate--homocysteine methyltransferase: metH (THMIRHAM_02200).
  Tetrahydrofolate <=> 5,10-Methylenetetrahydrofolate. [Protein]-S8-aminomethyldihydrolipoyllysine + Tetrahydrofolate <=> Dihydrolipoylprotein + 5,10-Methylenetetrahydrofolate + Ammonia (R04125, EC 2.1.2.10). Catalysed by glycine cleavage system T protein (aminomethyltransferase): gcvT2 (THMIRHAM_08140).
  5,10-Methylenetetrahydrofolate <=> Dihydrofolate. dUMP + 5,10-Methylenetetrahydrofolate <=> Dihydrofolate + dTMP (R02101, EC 2.1.1.45). Catalysed by thymidylate synthase: thyA (THMIRHAM_16490).
  Dihydrofolate <=> Tetrahydrofolate. Tetrahydrofolate + NAD+ <=> Dihydrofolate + NADH + H+ (R00936, EC 1.5.1.3). Catalysed by dihydrofolate reductase: THMIRHAM_16480; dihydromonapterin reductase / dihydrofolate reductase: THMIRHAM_19370.
  Dihydrofolate <=> Tetrahydrofolate. Tetrahydrofolate + NADP+ <=> Dihydrofolate + NADPH + H+ (R00939, EC 1.5.1.3). Catalysed by dihydrofolate reductase: THMIRHAM_16480; dihydromonapterin reductase / dihydrofolate reductase: THMIRHAM_19370.
  5,10-Methylenetetrahydrofolate => 5-Methyltetrahydrofolate. 5-Methyltetrahydrofolate + NAD+ <=> 5,10-Methylenetetrahydrofolate + NADH + H+ (R07168, EC 1.5.1.54). Catalysed by methylenetetrahydrofolate reductase (NADH): metF (THMIRHAM_18880).
  5,10-Methenyltetrahydrofolate => Folinic acid. Folinic acid <=> 5,10-Methenyltetrahydrofolate + H2O (R02300, EC 2.1.2.10). Catalysed by glycine cleavage system T protein (aminomethyltransferase): gcvT2.
  Folinic acid => 5,10-Methenyltetrahydrofolate. ATP + Folinic acid + H+ <=> ADP + Orthophosphate + 5,10-Methenyltetrahydrofolate (R02301, EC 6.3.3.2). Catalysed by 5-formyltetrahydrofolate cyclo-ligase: ygfA (THMIRHAM_14260).
  5,10-Methenyltetrahydrofolate => Tetrahydrofolate. 5'-Phosphoribosylglycinamide + 5,10-Methenyltetrahydrofolate + H2O <=> 5'-Phosphoribosyl-N-formylglycinamide + Tetrahydrofolate (R04326, EC 2.1.2.2). Catalysed by phosphoribosylglycinamide formyltransferase 1: purN (THMIRHAM_14580).
  10-Formyltetrahydrofolate => Tetrahydrofolate. 10-Formyltetrahydrofolate + H2O <=> Formate + Tetrahydrofolate (R00944, EC 3.5.1.10). Catalysed by formyltetrahydrofolate deformylase: purU1 (THMIRHAM_01220).
  10-Formyltetrahydrofolate => Tetrahydrofolate. L-Methionyl-tRNA + 10-Formyltetrahydrofolate <=> Tetrahydrofolate + N-Formylmethionyl-tRNA (R03940, EC 2.1.2.9). Catalysed by methionyl-tRNA formyltransferase: fmt (THMIRHAM_02380).
  10-Formyltetrahydrofolate <=> Tetrahydrofolate. 10-Formyltetrahydrofolate + 5'-Phosphoribosylglycinamide <=> Tetrahydrofolate + 5'-Phosphoribosyl-N-formylglycinamide (R04325, EC 2.1.2.2). Catalysed by phosphoribosylglycinamide formyltransferase 1: purN.
  10-Formyltetrahydrofolate <=> Tetrahydrofolate. 10-Formyltetrahydrofolate + 1-(5'-Phosphoribosyl)-5-amino-4-imidazolecarboxamide <=> Tetrahydrofolate + 1-(5'-Phosphoribosyl)-5-formamido-4-imidazolecarboxamide (R04560, EC 2.1.2.3). Catalysed by phosphoribosylaminoimidazolecarboxamide formyltransferase / IMP cyclohydrolase: purH (THMIRHAM_17800).
  Folate => Tetrahydrofolate. Tetrahydrofolate + 2 NAD+ <=> Folate + 2 NADH + 2 H+ (R00937, EC 1.5.1.3). Catalysed by dihydrofolate reductase: THMIRHAM_16480.
  Folate => Tetrahydrofolate. Tetrahydrofolate + 2 NADP+ <=> Folate + 2 NADPH + 2 H+ (R00940, EC 1.5.1.3). Catalysed by dihydrofolate reductase: THMIRHAM_16480.
  Folate <=> Dihydrofolate. Dihydrofolate + NAD+ <=> Folate + NADH + H+ (R02235, EC 1.5.1.3). Catalysed by dihydrofolate reductase: THMIRHAM_16480.
  Folate <=> Dihydrofolate. Dihydrofolate + NADP+ <=> Folate + NADPH + H+ (R02236, EC 1.5.1.3). Catalysed by dihydrofolate reductase: THMIRHAM_16480.

[Modules complete in this genome]
  C1-unit interconversion, prokaryotes (M00140)
  Glycine cleavage system (M00621)
